Protein translocation > peroxisome > PEX19 insertion system > membrane anchor component PEX3
Davidia involucrata, MapMan bin assignment (PLAZA 5.0)

Identifier: 23.4.2.2
Parent bin: Protein translocation > peroxisome > PEX19 insertion system

Genes assigned to this bin (2):
- Dinv24643
- Dinv29939
